Photosynthesis > photophosphorylation > cyclic electron flow
Gossypium hirsutum, MapMan bin assignment (PLAZA 5.0)

Identifier: 1.1.6
Parent bin: Photosynthesis > photophosphorylation
Child terms with annotated genes: Photosynthesis > photophosphorylation > cyclic electron flow > PGR5-PGRL1 complex (11)

Photosynthesis > photophosphorylation > cyclic electron flow > PGR5-PGRL1 complex (11):
Gohir.A01G025800 Gohir.A08G176900 Gohir.A09G227900 Gohir.A10G108500 Gohir.A12G223566 Gohir.A12G223632 Gohir.D01G023418 Gohir.D08G195200 Gohir.D09G228900 Gohir.D10G159300 Gohir.D12G226200
